Organism: Mus musculus (translated from human by orthology)

Regulation collected from pathway and interaction resources:
1. Binding partners, no direction known: Aimp2 [HINT, HuRI, IntAct; PMID 26871637, 25416956, 32296183]; Blzf1 [HINT, IntAct; PMID 26871637, 25416956]; Cdca7l [HINT, HuRI, IntAct; PMID 26871637, 32296183]; Cdr2 [HINT, HuRI, IntAct; PMID 26871637, 32296183]; Cep70 [HINT, HuRI, IntAct; PMID 26871637, 25416956, 31515488, 32296183]; Ctnna1 [SPIKE; PMID 20936779]; Dhx15 [HINT, HuRI, IntAct; PMID 19644445, 26871637, 28878014, 25416956, 32296183]; Golga2 [HINT, IntAct; PMID 26871637, 25416956, 32296183]; Kiaa1328 [HuRI, IntAct; PMID 32296183]; Kifc3 [HINT, HuRI, IntAct; PMID 26871637, 21516116, 25416956, 32296183]; Krt40 [HINT, IntAct; PMID 26871637, 25416956]; Lzts2 [HINT, HuRI, IntAct; PMID 26871637, 25416956, 32296183]; Mid2 [HINT, HuRI, IntAct; PMID 26871637, 25416956, 32296183]; Ssx2ip [HINT, IntAct; PMID 26871637, 21516116, 25416956]; Tfip11 [HINT, HuRI, IntAct; PMID 26871637, 25416956, 31515488, 32296183]; Tle5 [HINT, HuRI, InnateDB, IntAct; PMID 26871637, 25416956, 31515488, 32296183]; Trim27 [HINT, HuRI, IntAct; PMID 26871637, 25416956, 31515488, 32296183]; Trp53bp2 [HINT, HuRI; PMID 26871637]

Target: Zgpat
Identifier: Q8VDM1
Protein name: Zinc finger CCCH-type with G patch domain-containing protein